Isopentenyl diphosphate biosynthesis via DXP pathway in Halanaerobium salsuginis

Class: Isoprenoid biosynthesis. Proteins placed by automatic annotation (unreviewed entries).

Sub-pathway: isopentenyl diphosphate from 1-deoxy-D-xylulose 5-phosphate
Step 1 of 6: 1-deoxy-D-xylulose-5-phosphate reductoisomerase (EC 1.1.1.267). Genes: dxr (SAMN02983006_00294, A0A1I4F8Y6)
  2-C-methyl-D-erythritol 4-phosphate + NADP(+) = 1-deoxy-D-xylulose 5-phosphate + NADPH + H(+) [RHEA:13717]
Step 2 of 6: 2-C-methyl-D-erythritol 4-phosphate cytidylyltransferase (EC 2.7.7.60). Genes: ispD (SAMN02983006_02610, A0A1I4MH84)
  2-C-methyl-D-erythritol 4-phosphate + CTP + H(+) = 4-CDP-2-C-methyl-D-erythritol + diphosphate [RHEA:13429]
Step 3 of 6: 4-(cytidine 5'-diphospho)-2-C-methyl-D-erythritol kinase (EC 2.7.1.148). Genes: ispE (SAMN02983006_01315, A0A1I4I7B5)
  4-CDP-2-C-methyl-D-erythritol + ATP = 4-CDP-2-C-methyl-D-erythritol 2-phosphate + ADP + H(+) [RHEA:18437]
Step 4 of 6: 2-C-methyl-D-erythritol 2,4-cyclodiphosphate synthase (EC 4.6.1.12). Genes: ispF (SAMN02983006_02609, A0A1I4MH92)
  4-CDP-2-C-methyl-D-erythritol 2-phosphate = 2-C-methyl-D-erythritol 2,4-cyclic diphosphate + CMP [RHEA:23864]
Step 5 of 6: (E)-4-hydroxy-3-methylbut-2-enyl-diphosphate synthase (flavodoxin) (EC 1.17.7.3). Genes: ispG (SAMN02983006_00292, A0A1I4FD99)
  (2E)-4-hydroxy-3-methylbut-2-enyl diphosphate + oxidized [flavodoxin] + H2O + 2 H(+) = 2-C-methyl-D-erythritol 2,4-cyclic diphosphate + reduced [flavodoxin] [RHEA:43604]
Step 6 of 6: 4-hydroxy-3-methylbut-2-enyl diphosphate reductase (EC 1.17.7.4). Genes: ispH (SAMN02983006_00032, A0A1I4EKZ3)
  isopentenyl diphosphate + 2 oxidized [2Fe-2S]-[ferredoxin] + H2O = (2E)-4-hydroxy-3-methylbut-2-enyl diphosphate + 2 reduced [2Fe-2S]-[ferredoxin] + 2 H(+) [RHEA:24488]
  dimethylallyl diphosphate + 2 oxidized [2Fe-2S]-[ferredoxin] + H2O = (2E)-4-hydroxy-3-methylbut-2-enyl diphosphate + 2 reduced [2Fe-2S]-[ferredoxin] + 2 H(+) [RHEA:24825]
